Organism: Zea mays
Source: MaizeCyc Gramene table (computationally predicted pathway/genome database)

Reactions in order:
1. pseudouridine + ATP => H+ + pseudouridine 5'-phosphate + ADP (EC 2.7.1.83)
   no enzyme is linked to this step in the database
2. H2O + pseudouridine 5'-phosphate => D-ribofuranose 5-phosphate + uracil (EC 4.2.1.70)
   enzyme: Pseudouridylate synthase, encoded by GBWI-62157, GBWI-82537, GBWI-74983, GBWI-56077, GBWI-74821, GBWI-83359, GBWI-56079, GBWI-83627, GBWI-67890, GBWI-67188, GBWI-83358, GBWI-61945, GBWI-83837, GBWI-67484, GBWI-82538, GBWI-60559

Genes (16): GBWI-62157, GBWI-82537, GBWI-74983, GBWI-56077, GBWI-74821, GBWI-83359, GBWI-56079, GBWI-83627, GBWI-67890, GBWI-67188, GBWI-83358, GBWI-61945, GBWI-83837, GBWI-67484, GBWI-82538, GBWI-60559

The pathway described above is: pseudouridine degradation

Identifier: PWY-6019
Pathway class: Purine Nucleotide Degradation
Evidence in the reference record: computational

Summary (from the reference record of this pathway):
A bewildering number of post-transcriptional modifications are introduced into cellular RNAs by different enzymes [PMID 12581659]. The most abundant post-transcriptional nucleobase modification in cellular RNAs is the isomerization of uridine to pseudouridine, which is carried out by the enzyme pseudouridine synthase in a reaction that does not require any cofactors. In pseudouridine uracil is bound to the to ribose through C5 rather than through N1 as is the case for uridine. The synthase severs the normal glycosidic C-N bond of uridine, flips the uracil moiety along its N3-C6 axis, and forms a glycosidic C-C bond with C5. Pseudouridine is one of few molecules that have a glycosidic C-C bond.

Pseudouridine synthases belong to four different families, which are represented in Escherichia coli by the truA, truB, rluA and rsuA. The only sequence element that is absolutely conserved among the four families of enzymes is a catalytic aspartic acid [PMID 9425056, 11720289, 10428788].

Pseudouridylation is found in organisms from all kingdoms. Mammalian rRNA contains about 100 pseudouridines per ribosome, and tRNAs contain an average of 3 - 4 pseudouridines. While many eukaryotes possess the ability to degrade pseudouridine, mammals appear to have lost this ability, and pseudouridine is excreted in their urine.

Pseudouridine has been shown to serve as a source of uracil for a strain of Escherichia coli that is deficient in pyrimidine synthesis [PMID 4882030]. It was shown that pseudouridine was first phosphorylated by a kinase to pseudouridine 5'-phosphate [PMID 4334133], followed by hydrolysis to D-ribose 5-phosphate and uracil [PMID 4912525]. The genes encoding these two enzymes have been discovered in Escherichia coli UTI89, a uropathogenic strain [PMID 18591240]. The genes were cloned, and the enzymes were purified and characterized, conforming the proposed function.

Similar genes were found in the genomes of many bacteria and almost all eukaryotes [PMID 18591240].
